Cell division > plastid division
Physcomitrium patens, MapMan bin assignment (MapMan store resource 542)

Identifier: 13.5
Parent bin: Cell division
Child terms with annotated genes: Cell division > plastid division > contractile complex (13); Cell division > plastid division > spatial regulation (7); Cell division > plastid division > thylakoid organisation (13); Cell division > plastid division > plastid separation (5); Cell division > plastid division > plastidic peptidoglycan system (15)

Cell division > plastid division > contractile complex (13):
pp3c11_17860v3.1, pp3c17_18860v3.1, pp3c18_7150v3.1, pp3c19_14090v3.1, pp3c19_2490v3.1, pp3c1_32220v3.1, pp3c21_1260v3.1, pp3c22_12970v3.1, pp3c22_17090v3.1, pp3c22_4940v3.1, pp3c2_33000v3.1, pp3c2_33410v3.1, pp3c2_5300v3.1

Cell division > plastid division > spatial regulation (7):
pp3c23_20800v3.1, pp3c15_5620v3.1, pp3c2_15820v3.1, pp3c1_24820v3.1, pp3c20_5010v3.1, pp3c9_20530v3.1, pp3c9_6030v3.1

Cell division > plastid division > thylakoid organisation (13):
- pp3c10_17390v3.1
- pp3c19_17570v3.1
- pp3c1_42880v3.1
- pp3c1_35130v3.1
- pp3c2_400v3.1
- pp3c21_14540v3.1
- pp3c17_22050v3.1
- pp3c7_19740v3.1
- pp3c3_25850v3.1
- pp3c16_21460v3.1
- pp3c7_13570v3.1
- pp3c10_14840v3.1
- pp3c2_28040v3.1

Cell division > plastid division > plastid separation (5):
- pp3c10_6170v3.1
- pp3c14_5410v3.1
- pp3c16_270v3.1
- pp3c5_10130v3.1
- pp3c6_23000v3.1

Cell division > plastid division > plastidic peptidoglycan system (15):
- pp3c24_18820v3.1
- pp3c19_10600v3.1
- pp3c18_18940v3.1
- pp3c1_26880v3.1
- pp3c6_19460v3.1
- pp3c23_15810v3.1
- pp3c5_5140v3.1
- pp3c23_890v3.1
- pp3c11_25910v3.1
- pp3c10_15450v3.1
- pp3s92_70v3.1
- pp3c22_18880v3.1
- pp3c3_11140v3.1
- pp3c22_22050v3.1
- pp3c9_18240v3.1
